Organism: Blastomonas natatoria. Proteins placed by automatic annotation (unreviewed entries).

Sub-pathway: UDP-alpha-D-glucuronate from UDP-alpha-D-glucose
Step 1 of 1: UDP-glucose 6-dehydrogenase (EC 1.1.1.22). Genes: C7451_105125 (A0A2V3V3L2)
  UDP-alpha-D-glucose + 2 NAD(+) + H2O = UDP-alpha-D-glucuronate + 2 NADH + 3 H(+) [RHEA:23596]

Pathway: UDP-alpha-D-glucuronate biosynthesis (nucleotide-sugar biosynthesis) in Blastomonas natatoria.
